Organism: Medicago truncatula
Source: MapMan bin assignment (PLAZA 5.0)

Polypeptide (4):
Medtr1g093920, Medtr8g092860, Medtr3g095690, Medtr1g099210

Receptor (4):
Medtr5g014720, Medtr2g014560, Medtr4g088320, Medtr2g090710

MapMan bin: Phytohormone action > signalling peptides > NCRP (non-cysteine-rich-peptide) category > IDL-peptide activity
Identifier: 11.10.1.5
Parent bin: Phytohormone action > signalling peptides > NCRP (non-cysteine-rich-peptide) category
Child terms with annotated genes: Phytohormone action > signalling peptides > NCRP (non-cysteine-rich-peptide) category > IDL-peptide activity > IDA/IDL-precursor polypeptide (4); Phytohormone action > signalling peptides > NCRP (non-cysteine-rich-peptide) category > IDL-peptide activity > IDA/IDL-peptide receptor (HAESA) (4)
